A KEGG organism pathway
Organism: Colletotrichum destructivum (Eukaryotes > Fungi > Ascomycetes > Sordariomycetes)
Derived from the reference map by orthology, which does not show that the pathway is active here.

[Reaction sequence 1 (genes listed for only part of it)]
1. 5-Phospho-alpha-D-ribose 1-diphosphate + L-Glutamine => 5-Phosphoribosylamine. 5-Phosphoribosylamine + Diphosphate + L-Glutamate <=> L-Glutamine + 5-Phospho-alpha-D-ribose 1-diphosphate + H2O (R01072, EC 2.4.2.14). Catalysed by amidophosphoribosyltransferase: CDEST_13451 (87949951).
2. 5-Phosphoribosylamine => 5'-Phosphoribosylglycinamide. ATP + 5-Phosphoribosylamine + Glycine <=> ADP + Orthophosphate + 5'-Phosphoribosylglycinamide (R04144, EC 6.3.4.13). Catalysed by phosphoribosylamine--glycine ligase / phosphoribosylformylglycinamidine cyclo-ligase: CDEST_00831 (87937334), CDEST_07503 (87944006).
3. 5'-Phosphoribosylglycinamide => 5'-Phosphoribosyl-N-formylglycinamide. 10-Formyltetrahydrofolate + 5'-Phosphoribosylglycinamide <=> Tetrahydrofolate + 5'-Phosphoribosyl-N-formylglycinamide (R04325, EC 2.1.2.2). Catalysed by phosphoribosylglycinamide formyltransferase: CDEST_06909 (87943412), CDEST_10069 (87946571).
4. 5'-Phosphoribosyl-N-formylglycinamide => 2-(Formamido)-N1-(5'-phosphoribosyl)acetamidine. ATP + 5'-Phosphoribosyl-N-formylglycinamide + L-Glutamine + H2O <=> ADP + Orthophosphate + 2-(Formamido)-N1-(5'-phosphoribosyl)acetamidine + L-Glutamate (R04463, EC 6.3.5.3). Catalysed by phosphoribosylformylglycinamidine synthase: CDEST_04734 (87941237).
5. 2-(Formamido)-N1-(5'-phosphoribosyl)acetamidine => Aminoimidazole ribotide. ATP + 2-(Formamido)-N1-(5'-phosphoribosyl)acetamidine <=> ADP + Orthophosphate + Aminoimidazole ribotide (R04208, EC 6.3.3.1). Catalysed by phosphoribosylamine--glycine ligase / phosphoribosylformylglycinamidine cyclo-ligase: CDEST_00831, CDEST_07503.
6. Aminoimidazole ribotide => 5-Carboxyamino-1-(5-phospho-D-ribosyl)imidazole. Reaction R07404. No gene is listed for this step.
7. 5-Carboxyamino-1-(5-phospho-D-ribosyl)imidazole <=> 1-(5-Phospho-D-ribosyl)-5-amino-4-imidazolecarboxylate. Reaction R07405. No gene is listed for this step.
  Alternative to steps 6-7: Aminoimidazole ribotide <=> 1-(5-Phospho-D-ribosyl)-5-amino-4-imidazolecarboxylate. 1-(5-Phospho-D-ribosyl)-5-amino-4-imidazolecarboxylate <=> Aminoimidazole ribotide + CO2 (R04209, EC 4.1.1.21). Catalysed by phosphoribosylaminoimidazole carboxylase: CDEST_02885 (87939388).
8. 1-(5-Phospho-D-ribosyl)-5-amino-4-imidazolecarboxylate <=> 1-(5'-Phosphoribosyl)-5-amino-4-(N-succinocarboxamide)-imidazole. ATP + 1-(5-Phospho-D-ribosyl)-5-amino-4-imidazolecarboxylate + L-Aspartate <=> ADP + Orthophosphate + 1-(5'-Phosphoribosyl)-5-amino-4-(N-succinocarboxamide)-imidazole (R04591, EC 6.3.2.6). Catalysed by phosphoribosylaminoimidazole-succinocarboxamide synthase: CDEST_07888 (87944391).
9. 1-(5'-Phosphoribosyl)-5-amino-4-(N-succinocarboxamide)-imidazole <=> 1-(5'-Phosphoribosyl)-5-amino-4-imidazolecarboxamide. 1-(5'-Phosphoribosyl)-5-amino-4-(N-succinocarboxamide)-imidazole <=> Fumarate + 1-(5'-Phosphoribosyl)-5-amino-4-imidazolecarboxamide (R04559, EC 4.3.2.2). Catalysed by adenylosuccinate lyase: CDEST_09017 (87945520).
10. 1-(5'-Phosphoribosyl)-5-amino-4-imidazolecarboxamide => 1-(5'-Phosphoribosyl)-5-formamido-4-imidazolecarboxamide. 10-Formyltetrahydrofolate + 1-(5'-Phosphoribosyl)-5-amino-4-imidazolecarboxamide <=> Tetrahydrofolate + 1-(5'-Phosphoribosyl)-5-formamido-4-imidazolecarboxamide (R04560, EC 2.1.2.3). Catalysed by phosphoribosylaminoimidazolecarboxamide formyltransferase / IMP cyclohydrolase: CDEST_02735 (87939238).
11. 1-(5'-Phosphoribosyl)-5-formamido-4-imidazolecarboxamide <=> IMP. IMP + H2O <=> 1-(5'-Phosphoribosyl)-5-formamido-4-imidazolecarboxamide (R01127, EC 3.5.4.10). Catalysed by phosphoribosylaminoimidazolecarboxamide formyltransferase / IMP cyclohydrolase: CDEST_02735.

[Reaction sequence 2]
1. IMP => N6-(1,2-Dicarboxyethyl)-AMP. GTP + IMP + L-Aspartate <=> GDP + Orthophosphate + N6-(1,2-Dicarboxyethyl)-AMP (R01135, EC 6.3.4.4). Catalysed by adenylosuccinate synthase: CDEST_05623 (87942126).
2. N6-(1,2-Dicarboxyethyl)-AMP => AMP. N6-(1,2-Dicarboxyethyl)-AMP <=> Fumarate + AMP (R01083, EC 4.3.2.2). Catalysed by adenylosuccinate lyase: CDEST_09017.
3. AMP <=> ADP. ATP + AMP <=> 2 ADP (R00127, EC 2.7.4.3). Catalysed by adenylate kinase: CDEST_06375 (87942878), CDEST_08055 (87944558); adenylate kinase: CDEST_05041 (87941544). Alternatively: Nucleoside triphosphate + AMP <=> NDP + ADP (R00333, EC 2.7.4.10). Catalysed by nucleoside-triphosphate--adenylate kinase: CDEST_12426 (87948926).
4. ADP <=> ATP. ATP + NDP <=> ADP + Nucleoside triphosphate (R00331, EC 2.7.4.6). Catalysed by nucleoside-diphosphate kinase: CDEST_04398 (87940901).

[Reaction sequence 3]
1. IMP => Xanthosine 5'-phosphate. IMP + NAD+ + H2O <=> Xanthosine 5'-phosphate + NADH + H+ (R01130, EC 1.1.1.205). Catalysed by IMP dehydrogenase: CDEST_12460 (87948960).
2. Xanthosine 5'-phosphate => GMP. ATP + Xanthosine 5'-phosphate + Ammonia <=> AMP + Diphosphate + GMP (R01230, EC 6.3.5.2). Catalysed by GMP synthase (glutamine-hydrolysing): CDEST_02227 (87938730). Alternatively: ATP + Xanthosine 5'-phosphate + L-Glutamine + H2O <=> AMP + Diphosphate + GMP + L-Glutamate (R01231, EC 6.3.5.2). Catalysed by GMP synthase (glutamine-hydrolysing): CDEST_02227.
3. GMP <=> GDP. ATP + GMP <=> ADP + GDP (R00332, EC 2.7.4.8). Catalysed by guanylate kinase: CDEST_07458 (87943961).
4. GDP <=> GTP. ATP + GDP <=> ADP + GTP (R00330, EC 2.7.4.6). Catalysed by nucleoside-diphosphate kinase: CDEST_04398.

[Reaction sequence 4]
1. ADP => dADP. dADP + Thioredoxin disulfide + H2O <=> Thioredoxin + ADP (R02017, EC 1.17.4.1). Catalysed by ribonucleoside-diphosphate reductase subunit M1: CDEST_06558 (87943061); ribonucleoside-diphosphate reductase subunit M2: CDEST_00784 (87937287).
2. dADP <=> dATP. ATP + dADP <=> ADP + dATP (R01137, EC 2.7.4.6). Catalysed by nucleoside-diphosphate kinase: CDEST_04398.
3. New starting compound: GDP => dGDP. dGDP + Thioredoxin disulfide + H2O <=> GDP + Thioredoxin (R02019, EC 1.17.4.1). Catalysed by ribonucleoside-diphosphate reductase subunit M1: CDEST_06558; ribonucleoside-diphosphate reductase subunit M2: CDEST_00784.
4. dGDP <=> dGTP. ATP + dGDP <=> ADP + dGTP (R01857, EC 2.7.4.6). Catalysed by nucleoside-diphosphate kinase: CDEST_04398.
5. New starting compound: CDP => dCDP. dCDP + Thioredoxin disulfide + H2O <=> Thioredoxin + CDP (R02024, EC 1.17.4.1). Catalysed by ribonucleoside-diphosphate reductase subunit M1: CDEST_06558; ribonucleoside-diphosphate reductase subunit M2: CDEST_00784.
6. dCDP => dCTP. ATP + dCDP <=> ADP + dCTP (R02326, EC 2.7.4.6). Catalysed by nucleoside-diphosphate kinase: CDEST_04398.
7. New starting compound: UDP => dUDP. dUDP + Thioredoxin disulfide + H2O <=> Thioredoxin + UDP (R02018, EC 1.17.4.1). Catalysed by ribonucleoside-diphosphate reductase subunit M1: CDEST_06558; ribonucleoside-diphosphate reductase subunit M2: CDEST_00784.
8. dUDP => dUTP. ATP + dUDP <=> ADP + dUTP (R02331, EC 2.7.4.6). Catalysed by nucleoside-diphosphate kinase: CDEST_04398.

[Reaction sequence 5 (genes listed for only part of it)]
1. AMP => IMP. AMP + H2O <=> IMP + Ammonia (R00181, EC 3.5.4.6). Catalysed by AMP deaminase: CDEST_10128 (87946630).
2. IMP => Inosine. IMP + H2O <=> Inosine + Orthophosphate (R01126, EC 3.1.3.99, 3.1.3.-). Catalysed by IMP and pyridine-specific 5'-nucleotidase: CDEST_14570 (87951070).
3. From the substrate of step 1: AMP => Adenosine. Reaction R00183. No gene is listed for this step.
4. Adenosine => Inosine. Adenosine + H2O <=> Inosine + Ammonia (R01560, EC 3.5.4.4). Catalysed by adenosine deaminase: CDEST_11000 (87947500); adenosine deaminase CECR1: CDEST_08856 (87945359), CDEST_13567 (87950067).
5. Inosine <=> Hypoxanthine. Reaction R01863. No gene is listed for this step.
6. Hypoxanthine => Xanthine. Hypoxanthine + NAD+ + H2O <=> Xanthine + NADH + H+ (R01768, EC 1.17.1.4). Catalysed by xanthine dehydrogenase/oxidase: CDEST_07329 (87943832). Alternatively: Hypoxanthine + Oxygen + H2O <=> Xanthine + Hydrogen peroxide (R01769, EC 1.17.3.2). Catalysed by xanthine dehydrogenase/oxidase: CDEST_07329.
7. Xanthine => Urate. Xanthine + NAD+ + H2O <=> Urate + NADH + H+ (R02103, EC 1.17.1.4). Catalysed by xanthine dehydrogenase/oxidase: CDEST_07329. Alternatively: Xanthine + H2O + Oxygen <=> Urate + Hydrogen peroxide (R02107, EC 1.17.3.2). Catalysed by xanthine dehydrogenase/oxidase: CDEST_07329.

[Reaction sequence 6 (genes listed for only part of it)]
1. Xanthine => Urate. Reaction R02103 (CDEST_07329), as in step 7 of reaction sequence 5. Alternatively: Reaction R02107 (CDEST_07329), as in step 7 of reaction sequence 5.
2. Urate => 5-Hydroxyisourate. Urate + Oxygen + H2O <=> 5-Hydroxyisourate + Hydrogen peroxide (R02106, EC 1.7.3.3). Catalysed by urate oxidase: CDEST_00211 (87936714).
3. 5-Hydroxyisourate => 5-Hydroxy-2-oxo-4-ureido-2,5-dihydro-1H-imidazole-5-carboxylate. 5-Hydroxyisourate + H2O <=> 5-Hydroxy-2-oxo-4-ureido-2,5-dihydro-1H-imidazole-5-carboxylate (R06601, EC 3.5.2.17). Catalysed by 5-hydroxyisourate hydrolase: CDEST_13901 (87950401).
4. 5-Hydroxy-2-oxo-4-ureido-2,5-dihydro-1H-imidazole-5-carboxylate => (S)-Allantoin. Reaction R06604. No gene is listed for this step.
5. (S)-Allantoin <=> Allantoate. (S)-Allantoin + H2O <=> Allantoate (R02425, EC 3.5.2.5). Catalysed by allantoinase: CDEST_10505 (87947007).
6. Allantoate <=> Urea. Allantoate + H2O <=> (S)-Ureidoglycolate + Urea (R02422, EC 3.5.3.4). Catalysed by allantoicase: CDEST_06526 (87943029).

[Further reactions]
  Guanine => Xanthine. Guanine + H2O <=> Xanthine + Ammonia (R01676, EC 3.5.4.3). Catalysed by guanine deaminase: CDEST_03960 (87940463), CDEST_11070 (87947570).
  D-Ribose 5-phosphate => 5-Phospho-alpha-D-ribose 1-diphosphate. ATP + D-Ribose 5-phosphate <=> AMP + 5-Phospho-alpha-D-ribose 1-diphosphate (R01049, EC 2.7.6.1). Catalysed by ribose-phosphate pyrophosphokinase: CDEST_05518 (87942021), CDEST_06750 (87943253), CDEST_06751 (87943254), CDEST_07006 (87943509).
  1-(5'-Phosphoribosyl)-5-amino-4-imidazolecarboxamide <=> 5-Amino-4-imidazolecarboxyamide. 1-(5'-Phosphoribosyl)-5-amino-4-imidazolecarboxamide + Diphosphate <=> 5-Amino-4-imidazolecarboxyamide + 5-Phospho-alpha-D-ribose 1-diphosphate (R04378, EC 2.4.2.7). Catalysed by adenine phosphoribosyltransferase: CDEST_12282 (87948782).
  Adenine => Hypoxanthine. Adenine + H2O <=> Hypoxanthine + Ammonia (R01244, EC 3.5.4.2). Catalysed by adenine deaminase: CDEST_07336 (87943839).
  dAMP <=> dADP. ATP + dAMP <=> ADP + dADP (R01547, EC 2.7.4.3). Catalysed by adenylate kinase: CDEST_06375, CDEST_08055; adenylate kinase: CDEST_05041.
  dAMP <=> Deoxyadenosine. dAMP + H2O <=> Deoxyadenosine + Orthophosphate (R02088, EC 3.1.3.89). Catalysed by 5'-deoxynucleotidase: CDEST_10559 (87947059).
  Deoxyadenosine => Deoxyinosine. Deoxyadenosine + H2O <=> Deoxyinosine + Ammonia (R02556, EC 3.5.4.4). Catalysed by adenosine deaminase: CDEST_11000; adenosine deaminase CECR1: CDEST_08856, CDEST_13567.
  Adenine => 8-Hydroxyadenine. Adenine + NAD+ + H2O <=> 8-Hydroxyadenine + NADH + H+ (R12987, EC 1.17.1.4). Catalysed by xanthine dehydrogenase/oxidase: CDEST_07329.
  8-Hydroxyadenine => 2,8-Dihydroxyadenine. 8-Hydroxyadenine + NAD+ + H2O <=> 2,8-Dihydroxyadenine + NADH + H+ (R12988, EC 1.17.1.4). Catalysed by xanthine dehydrogenase/oxidase: CDEST_07329.
  8-Hydroxyadenine => 2,8-Dihydroxyadenine. 8-Hydroxyadenine + H2O + Oxygen <=> 2,8-Dihydroxyadenine + Hydrogen peroxide (R12990, EC 1.17.3.2). Catalysed by xanthine dehydrogenase/oxidase: CDEST_07329.
  Adenine => 8-Hydroxyadenine. Adenine + H2O + Oxygen <=> 8-Hydroxyadenine + Hydrogen peroxide (R12989, EC 1.17.3.2). Catalysed by xanthine dehydrogenase/oxidase: CDEST_07329.
  AMP <=> Adenine. AMP + Diphosphate <=> Adenine + 5-Phospho-alpha-D-ribose 1-diphosphate (R00190, EC 2.4.2.7). Catalysed by adenine phosphoribosyltransferase: CDEST_12282.
  Adenosine <=> AMP. ATP + Adenosine <=> ADP + AMP (R00185, EC 2.7.1.20). Catalysed by adenosine kinase: CDEST_00586 (87937089).
  (S)-Ureidoglycolate <=> Urea + Glyoxylate. (S)-Ureidoglycolate <=> Glyoxylate + Urea (R00776, EC 4.3.2.3). Catalysed by ureidoglycolate lyase: CDEST_13943 (87950443).
  Urea => HCO3- + Ammonia. Urea + 2 H2O <=> HCO3- + 2 Ammonia (R13420, EC 3.5.1.5). Catalysed by urease: CDEST_12269 (87948769).
  ATP => 3',5'-Cyclic AMP. ATP <=> 3',5'-Cyclic AMP + Diphosphate (R00089, EC 4.6.1.1). Catalysed by adenylate cyclase: CDEST_02669 (87939172).
  dGTP => dGMP. dGTP + H2O <=> dGMP + Diphosphate (R01855, EC 3.6.1.-). Catalysed by XTP/dITP diphosphohydrolase: CDEST_05042 (87941545).
  dGMP <=> Deoxyguanosine. dGMP + H2O <=> Deoxyguanosine + Orthophosphate (R01968, EC 3.1.3.89). Catalysed by 5'-deoxynucleotidase: CDEST_10559.
  dGMP <=> dGDP. ATP + dGMP <=> ADP + dGDP (R02090, EC 2.7.4.8). Catalysed by guanylate kinase: CDEST_07458.
  N6-Succino-2-amino-2'-deoxyadenylate => dZMP. N6-Succino-2-amino-2'-deoxyadenylate <=> dZMP + Fumarate (R12851, EC 4.3.2.2). Catalysed by adenylosuccinate lyase: CDEST_09017.
  dZMP => dZDP. dZMP + ATP <=> dZDP + ADP (R12852, EC 2.7.4.8). Catalysed by guanylate kinase: CDEST_07458.
  dZDP => dZTP. dZDP + ATP <=> dZTP + ADP (R12853, EC 2.7.4.6). Catalysed by nucleoside-diphosphate kinase: CDEST_04398.
  Guanosine 3'-diphosphate 5'-triphosphate <=> Guanosine 3',5'-bis(diphosphate). Guanosine 3'-diphosphate 5'-triphosphate + H2O <=> Guanosine 3',5'-bis(diphosphate) + Orthophosphate (R03409, EC 3.6.1.11). Catalysed by exopolyphosphatase: CDEST_10893 (87947393).
  GTP => 3',5'-Cyclic GMP. GTP <=> 3',5'-Cyclic GMP + Diphosphate (R00434, EC 4.6.1.1). Catalysed by adenylate cyclase: CDEST_02669.
  P1,P3-Bis(5'-adenosyl) triphosphate => ADP. P1,P3-Bis(5'-adenosyl) triphosphate + H2O <=> ADP + AMP (R00187, EC 3.6.1.29). Catalysed by bis(5'-adenosyl)-triphosphatase: CDEST_05424 (87941927).
  IDP <=> ITP. ATP + IDP <=> ADP + ITP (R00722, EC 2.7.4.6). Catalysed by nucleoside-diphosphate kinase: CDEST_04398.
  ITP => IMP. ITP + H2O <=> IMP + Diphosphate (R00720, EC 3.6.1.66). Catalysed by XTP/dITP diphosphohydrolase: CDEST_05042.
  ADP-ribose => D-Ribose 5-phosphate. ADP-ribose + H2O <=> AMP + D-Ribose 5-phosphate (R01054, EC 3.6.1.13, 3.6.1.-). Catalysed by ADP-ribose diphosphatase: CDEST_08005 (87944508).
  ADP-ribose => alpha-D-Ribose 1-phosphate. ADP-ribose + H2O <=> alpha-D-Ribose 1-phosphate + AMP (R01885, EC 3.6.1.21). Catalysed by ADP-sugar diphosphatase: CDEST_08007 (87944510).
  alpha-D-Ribose 1-phosphate <=> D-Ribose 5-phosphate (R01057, EC 5.4.2.2). Catalysed by phosphoglucomutase: CDEST_09864 (87946366).
  XTP => Xanthosine 5'-phosphate. XTP + H2O <=> Xanthosine 5'-phosphate + Diphosphate (R02720, EC 3.6.1.66). Catalysed by XTP/dITP diphosphohydrolase: CDEST_05042.
  dIDP <=> dITP. ATP + dIDP <=> ADP + dITP (R03530, EC 2.7.4.6). Catalysed by nucleoside-diphosphate kinase: CDEST_04398.
  dITP => 2'-Deoxyinosine 5'-phosphate. dITP + H2O <=> 2'-Deoxyinosine 5'-phosphate + Diphosphate (R03531, EC 3.6.1.66). Catalysed by XTP/dITP diphosphohydrolase: CDEST_05042.
  Sulfate => Adenylyl sulfate. ATP + Sulfate <=> Diphosphate + Adenylyl sulfate (R00529, EC 2.7.7.4). Catalysed by sulfate adenylyltransferase: CDEST_14596 (87951096).
  Adenylyl sulfate => 3'-Phosphoadenylyl sulfate. ATP + Adenylyl sulfate <=> ADP + 3'-Phosphoadenylyl sulfate (R00509, EC 2.7.1.25). Catalysed by adenylylsulfate kinase: CDEST_03369 (87939872).

The pathway described above: Purine metabolism - Colletotrichum destructivum
KEGG pathway cdet00230
Class: Metabolism > Nucleotide metabolism

[Modules complete in this genome]
  De novo purine biosynthesis, PRPP + glutamine => IMP (M00048)
  Adenine ribonucleotide biosynthesis, IMP => ADP,ATP (M00049)
  Guanine ribonucleotide biosynthesis, IMP => GDP,GTP (M00050)
  Deoxyribonucleotide biosynthesis, ADP/GDP/CDP/UDP => dATP/dGTP/dCTP/dUTP (M00053)
  PRPP biosynthesis, ribose-5P => PRPP (M00005)
